miR-222 in exercise-induced cardiac growth
Organism: Equus caballus. WikiPathways WP3938.
This pathway was inferred from Mus musculus pathway "miR-222 in Exercise-Induced Cardiac Growth", WP2928 revision 87837, with a 80.0% conversion rate.
Classified as: cardiac muscle cell; microRNA pathway; regulatory pathway

miR-222 is necessary for exercise-induced cardiac growth and protects against pathological cardiac remodeling.

Proteins on this pathway have targeted assays available via the CPTAC Assay Portal.

How the pathway is wired (the order is not curated; it follows the arrows of the diagram):
1. Exercise -> eca-mir-222 (MIR222)
2. eca-mir-222 (MIR222) -| HMBOX1
3. eca-mir-222 (MIR222) -| CDKN1B
4. eca-mir-222 (MIR222) -| (HIPK2, HIPK1)
5. HMBOX1 -| Growth, Proliferation and Cardiac Repair (dashed line)
6. CDKN1B -| Growth, Proliferation and Cardiac Repair (dashed line)
7. (HIPK2, HIPK1) -| Growth, Proliferation and Cardiac Repair (dashed line)

Members (5): CDKN1B, HMBOX1, HIPK2, MIR222, HIPK1

Diagram labels: Cardiomyocyte
References:
- Liu X et al. (2015) miR-222 Is Necessary for Exercise-Induced Cardiac Growth and Protects against Pathological Cardiac Remodeling. Cell Metab. PMID 25863248